L-threonine biosynthesis in Dermatophilus congolensis

Class: Amino-acid biosynthesis. Proteins placed by automatic annotation (unreviewed entries).

Sub-pathway: L-threonine from L-aspartate
Step 1 of 5: aspartate kinase (EC 2.7.2.4). Genes: lysC (SAMEA4475696_00602, A0A239VBB6)
  L-aspartate + ATP = 4-phospho-L-aspartate + ADP [RHEA:23776]
Step 3 of 5: homoserine dehydrogenase (EC 1.1.1.3). Genes: hom (SAMEA4475696_00939, A0A239VDD9)
  L-homoserine + NAD(+) = L-aspartate 4-semialdehyde + NADH + H(+) [RHEA:15757]
  L-homoserine + NADP(+) = L-aspartate 4-semialdehyde + NADPH + H(+) [RHEA:15761]
Step 4 of 5: homoserine kinase (EC 2.7.1.39). Genes: thrB (SAMEA4475696_00940, A0A239VDK1)
  L-homoserine + ATP = O-phospho-L-homoserine + ADP + H(+) [RHEA:13985]
Step 5 of 5: threonine synthase (EC 4.2.3.1). Genes: thrC (SAMEA4475696_01947, A0A239VQ59)
  O-phospho-L-homoserine + H2O = L-threonine + phosphate [RHEA:10840]
